Organism: Clathrospora elynae. Proteins placed by automatic annotation (unreviewed entries).

Sub-pathway: 2-oxobutanoate from L-threonine
Step 1 of 1: threonine ammonia-lyase (EC 4.3.1.19). Genes: EJ02DRAFT_461894 (A0A6A5T572)
  L-threonine = 2-oxobutanoate + NH4(+) [RHEA:22108]

Sub-pathway: L-isoleucine from 2-oxobutanoate
Step 1 of 4: acetolactate synthase (EC 2.2.1.6). Genes: EJ02DRAFT_449085 (A0A6A5TFC3)
  2 pyruvate + H(+) = (2S)-2-acetolactate + CO2 [RHEA:25249]
Step 2 of 4: ketol-acid reductoisomerase (NADP(+)) (EC 1.1.1.86); ketol-acid reductoisomerase [NAD(P)(+)] (EC 1.1.1.383). Genes: EJ02DRAFT_349685 (A0A6A5SPP6)
  (2R)-2,3-dihydroxy-3-methylbutanoate + NADP(+) = (2S)-2-acetolactate + NADPH + H(+) [RHEA:22068]
  (2R,3R)-2,3-dihydroxy-3-methylpentanoate + NADP(+) = (S)-2-ethyl-2-hydroxy-3-oxobutanoate + NADPH + H(+) [RHEA:13493]
Step 3 of 4: dihydroxy-acid dehydratase (EC 4.2.1.9). Genes: EJ02DRAFT_239010 (A0A6A5SJX0), EJ02DRAFT_503196 (A0A6A5SQ98)
  (2R,3R)-2,3-dihydroxy-3-methylpentanoate = (S)-3-methyl-2-oxopentanoate + H2O [RHEA:27694]
  (2R)-2,3-dihydroxy-3-methylbutanoate = 3-methyl-2-oxobutanoate + H2O [RHEA:24809]

Not placed at a step:
Other members. Genes: EJ02DRAFT_245910 (A0A6A5SJ90)

Pathway: L-isoleucine biosynthesis (amino-acid biosynthesis) in Clathrospora elynae.
